Protoporphyrin-IX biosynthesis in Cerasibacillus quisquiliarum

Class: Porphyrin-containing compound metabolism. Proteins placed by automatic annotation (unreviewed entries).

Sub-pathway: 5-aminolevulinate from L-glutamyl-tRNA(Glu)
Step 1 of 2: glutamyl-tRNA reductase (EC 1.2.1.70). Genes: hemA (CQU01_16810, A0A511V128)
  (S)-4-amino-5-oxopentanoate + tRNA(Glu) + NADP(+) = L-glutamyl-tRNA(Glu) + NADPH + H(+) [RHEA:12344]
Step 2 of 2: glutamate-1-semialdehyde 2,1-aminomutase (EC 5.4.3.8). Genes: hemL2 (CQU01_16760, A0A511V0H0)
  (S)-4-amino-5-oxopentanoate = 5-aminolevulinate [RHEA:14265]

Sub-pathway: coproporphyrinogen-III from 5-aminolevulinate
Step 1 of 4: porphobilinogen synthase (EC 4.2.1.24). Genes: CQU01_16770 (A0A511UXT4)
  2 5-aminolevulinate = porphobilinogen + 2 H2O + H(+) [RHEA:24064]
Step 3 of 4: uroporphyrinogen-III synthase (EC 4.2.1.75). Genes: hemD (CQU01_16780, A0A511UXT3)
  hydroxymethylbilane = uroporphyrinogen III + H2O [RHEA:18965]
Step 4 of 4: uroporphyrinogen decarboxylase (EC 4.1.1.37). Genes: hemE (CQU01_09510, A0A511UZ21)
  uroporphyrinogen III + 4 H(+) = coproporphyrinogen III + 4 CO2 [RHEA:19865]
